Isomerases: intramolecular transferases (EC 5.4) in the metabolic network rhea_SCHMA of Schistosoma mansoni (Blood fluke)

- phosphoglycerate mutase (2,3-diphosphoglycerate-dependent): (2R)-2-phosphoglycerate <=> (2R)-3-phosphoglycerate [generic compartment 1]. Genes: Smp_096760. EC 5.4.2.11
